Hydrogen sulfide biosynthesis in Actinacidiphila glaucinigra

Class: Sulfur metabolism. Proteins placed by automatic annotation (unreviewed entries).

Sub-pathway: sulfite from sulfate
Step 2 of 3: adenylyl-sulfate kinase (EC 2.7.1.25). Genes: cysC (SAMN05216252_103241, A0A239BZ23)
  adenosine 5'-phosphosulfate + ATP = 3'-phosphoadenylyl sulfate + ADP + H(+) [RHEA:24152]
